# Vesicle trafficking > exocytic trafficking > Exocyst complex > component SEC15

Organism: Schrenkiella parvula
Source: MapMan bin assignment (PLAZA 5.0)

Genes assigned to this bin (3):
- Sp4g23250
- Sp5g05910
- Sp6g02230

Identifier: 22.5.1.7
Parent bin: Vesicle trafficking > exocytic trafficking > Exocyst complex
